Pathway: Ascorbate and aldarate metabolism - Stutzerimonas chloritidismutans
KEGG pathway pchl00053
Organism: Stutzerimonas chloritidismutans (Prokaryotes > Bacteria > other Gammaproteobacteria > Stutzerimonas)
The steps and any description are KEGG's general ones. This genome's genes are matched to them by orthology.
Only part of this genome's gene assignments is listed here.
Class: Metabolism > Carbohydrate metabolism

## Reactions
  D-Glucarate <=> 5-Dehydro-4-deoxy-D-glucarate. D-Glucarate <=> 5-Dehydro-4-deoxy-D-glucarate + H2O (R02752, EC 4.2.1.40). Catalysed by glucarate dehydratase: gudD (LLJ08_01925).
  5-Dehydro-4-deoxy-D-glucarate <=> 2,5-Dioxopentanoate. 5-Dehydro-4-deoxy-D-glucarate <=> 2,5-Dioxopentanoate + H2O + CO2 (R02279, EC 4.2.1.41). Catalysed by 5-dehydro-4-deoxyglucarate dehydratase: kdgD (LLJ08_01915).
  D-Glucarate <=> 2-Dehydro-3-deoxy-D-glucarate. D-Glucarate <=> 2-Dehydro-3-deoxy-D-glucarate + H2O (R08056, EC 4.2.1.40). Catalysed by glucarate dehydratase: gudD.
  D-Galactarate <=> 5-Dehydro-4-deoxy-D-glucarate. D-Galactarate <=> 5-Dehydro-4-deoxy-D-glucarate + H2O (R05608, EC 4.2.1.42). Catalysed by galactarate dehydratase: garD (LLJ08_01930); L-talarate/galactarate dehydratase: LLJ08_01890.
